Glycerophospholipid metabolism - Streptomyces profundus
KEGG pathway sprf00564
Organism: Streptomyces profundus (Prokaryotes > Bacteria > Actinomycetota > Streptomyces)
The steps and any description are KEGG's general ones. This genome's genes are matched to them by orthology.
Class: Metabolism > Lipid metabolism

[Phosphatidylcholine (PC) biosynthesis, PE => PC (module M00091, complete in this genome)]
Step 1: Phosphatidylethanolamine => Phosphatidyl-N-methylethanolamine. S-Adenosyl-L-methionine + Phosphatidylethanolamine <=> S-Adenosyl-L-homocysteine + Phosphatidyl-N-methylethanolamine (R02056, EC 2.1.1.17). Catalysed by phosphatidylethanolamine/phosphatidyl-N-methylethanolamine N-methyltransferase: K4G22_07785.
Step 2: Phosphatidyl-N-methylethanolamine => Phosphatidyl-N-dimethylethanolamine. S-Adenosyl-L-methionine + Phosphatidyl-N-methylethanolamine <=> S-Adenosyl-L-homocysteine + Phosphatidyl-N-dimethylethanolamine (R03424, EC 2.1.1.71). Catalysed by phosphatidylethanolamine/phosphatidyl-N-methylethanolamine N-methyltransferase: K4G22_07785.
Step 3: Phosphatidyl-N-dimethylethanolamine => Phosphatidylcholine. S-Adenosyl-L-methionine + Phosphatidyl-N-dimethylethanolamine <=> S-Adenosyl-L-homocysteine + Phosphatidylcholine (R01320, EC 2.1.1.71). Catalysed by phosphatidylethanolamine/phosphatidyl-N-methylethanolamine N-methyltransferase: K4G22_07785.

[Phosphatidylethanolamine (PE) biosynthesis, PA => PS => PE (module M00093, complete in this genome)]
Step 1: Phosphatidate => CDP-diacylglycerol. CTP + Phosphatidate <=> Diphosphate + CDP-diacylglycerol (R01799, EC 2.7.7.41). Catalysed by phosphatidate cytidylyltransferase: K4G22_24065.
Step 2: CDP-diacylglycerol => Phosphatidylserine. CDP-diacylglycerol + L-Serine <=> CMP + Phosphatidylserine (R01800, EC 2.7.8.8). Catalysed by CDP-diacylglycerol---serine O-phosphatidyltransferase: K4G22_25605.
Step 3: Phosphatidylserine => Phosphatidylethanolamine. Phosphatidylserine <=> Phosphatidylethanolamine + CO2 (R02055, EC 4.1.1.65). Catalysed by phosphatidylserine decarboxylase: K4G22_25610.

[Further reactions]
  1,2-Diacyl-sn-glycerol => Phosphatidate. ATP + 1,2-Diacyl-sn-glycerol <=> ADP + Phosphatidate (R02240, EC 2.7.1.107). Catalysed by diacylglycerol kinase (ATP): K4G22_02050.
  sn-Glycero-3-phosphocholine => sn-Glycerol 3-phosphate + Choline. sn-Glycero-3-phosphocholine + H2O <=> Choline + sn-Glycerol 3-phosphate (R01030, EC 3.1.4.46). Catalysed by glycerophosphoryl diester phosphodiesterase: K4G22_00230, K4G22_01785, K4G22_04615, K4G22_09970, K4G22_14305.
  sn-Glycerol 3-phosphate <=> Glycerone phosphate. sn-Glycerol 3-phosphate + NAD+ <=> Glycerone phosphate + NADH + H+ (R00842, EC 1.1.1.94). Catalysed by glycerol-3-phosphate dehydrogenase (NAD(P)+): K4G22_23815.
  1-Acyl-sn-glycerol 3-phosphate => Phosphatidate. Phosphatidate + CoA <=> 1-Acyl-sn-glycerol 3-phosphate + Acyl-CoA (R02241, EC 2.3.1.51). Catalysed by 1-acyl-sn-glycerol-3-phosphate acyltransferase: K4G22_01790, K4G22_03775, K4G22_05385.
  Glycerone phosphate => sn-Glycerol 1-phosphate. sn-Glycerol 1-phosphate + NAD+ <=> Glycerone phosphate + NADH + H+ (R05679, EC 1.1.1.261). Catalysed by glycerol-1-phosphate dehydrogenase [NAD(P)+]: K4G22_28555.
  Glycerone phosphate => sn-Glycerol 1-phosphate. sn-Glycerol 1-phosphate + NADP+ <=> Glycerone phosphate + NADPH + H+ (R05680, EC 1.1.1.261). Catalysed by glycerol-1-phosphate dehydrogenase [NAD(P)+]: K4G22_28555.
  sn-Glycerol 3-phosphate <=> Glycerone phosphate. sn-Glycerol 3-phosphate + NADP+ <=> Glycerone phosphate + NADPH + H+ (R00844, EC 1.1.1.94). Catalysed by glycerol-3-phosphate dehydrogenase (NAD(P)+): K4G22_23815.
  sn-Glycerol 3-phosphate <=> Glycerone phosphate. sn-Glycerol 3-phosphate + FAD <=> Glycerone phosphate + FADH2 (R00848, EC 1.1.5.3). Catalysed by glycerol-3-phosphate dehydrogenase: K4G22_02190, K4G22_10495.
  sn-Glycerol 3-phosphate => CDP-glycerol. CTP + sn-Glycerol 3-phosphate <=> Diphosphate + CDP-glycerol (R00856, EC 2.7.7.39). Catalysed by glycerol-3-phosphate cytidylyltransferase: K4G22_06150.
  sn-Glycero-3-phosphoethanolamine => Ethanolamine + sn-Glycerol 3-phosphate. sn-Glycero-3-phosphoethanolamine + H2O <=> Ethanolamine + sn-Glycerol 3-phosphate (R01470, EC 3.1.4.46). Catalysed by glycerophosphoryl diester phosphodiesterase: K4G22_00230, K4G22_01785, K4G22_04615, K4G22_09970, K4G22_14305.
  CDP-diacylglycerol => Phosphatidylglycerophosphate. CDP-diacylglycerol + sn-Glycerol 3-phosphate <=> CMP + Phosphatidylglycerophosphate (R01801, EC 2.7.8.5). Catalysed by CDP-diacylglycerol---glycerol-3-phosphate 3-phosphatidyltransferase: pgsA (K4G22_24435).
  CDP-diacylglycerol + Phosphatidylglycerol => Cardiolipin. Phosphatidylglycerol + CDP-diacylglycerol <=> Cardiolipin + CMP (R02030, EC 2.7.8.41). Catalysed by cardiolipin synthase (CMP-forming): K4G22_00665.

[Modules complete in this genome]
  Phosphatidylcholine (PC) biosynthesis, PE => PC (M00091)
  Phosphatidylethanolamine (PE) biosynthesis, PA => PS => PE (M00093)
